EMBL GEMs Paraburkholderia kururiensis subsp thiooxydans NBRC 107107: Glutamate metabolism
Organism: Paraburkholderia kururiensis subsp thiooxydans NBRC 107107
7 reactions and 9 genes.
The model file names no subsystems; reactions are grouped by the subsystem or pathway that their identifiers have in BiGG, VMH, KEGG or MetaCyc, so a group may be only a fragment of its pathway.

- L-Glutamine + H2O → L-Glutamate + Ammonium in the periplasm. Glutaminase (EC 6.3.5.5), encoded by WP_042298912.1.
- ATP + L-Glutamate + Ammonium → ADP + L-Glutamine + H+ + Phosphate in the cytosol. Glutamine synthetase (EC 6.3.1.2), encoded by ACYQ4Q_RS20395 or WP_042300551.1 or WP_042301085.1.
- L-Glutamine + H2O → L-Glutamate + Ammonium in the cytosol. Glutaminase (EC 6.3.5.5), encoded by WP_042298912.1 or WP_042304177.1.
- L-Glutamate + H2O + NAD+ → 2-Oxoglutarate + H+ + NADH + Ammonium in the cytosol. Glutamate dehydrogenase  NAD (EC 1.4.1.4), encoded by WP_042302577.1 or WP_042304068.1.
- L-Glutamate + H2O + NADP+ ⇌ 2-Oxoglutarate + H+ + NADPH + Ammonium in the cytosol. Glutamate dehydrogenase (NADP) (EC 1.4.1.4), encoded by WP_042302577.1.
- 2-Oxoglutarate + L-Glutamine + H+ + NADH → 2 L-Glutamate + NAD+ in the cytosol. Glutamate synthase  NADH2 (EC 1.4.1.14), encoded by WP_042302611.1.
- 2-Oxoglutarate + L-Glutamine + H+ + NADPH → 2 L-Glutamate + NADP+ in the cytosol. Glutamate synthase (NADPH) (EC 1.4.1.13), encoded by WP_042302610.1 and WP_042302611.1.

Genes: ACYQ4Q_RS20395, WP_042300551.1, WP_042301085.1, WP_042302577.1, WP_042304068.1, WP_042298912.1, WP_042304177.1, WP_042302611.1, WP_042302610.1